Glycolysis / Gluconeogenesis - Thioflavicoccus mobilis
KEGG pathway tmb00010
Organism: Thioflavicoccus mobilis (Prokaryotes > Bacteria > other Gammaproteobacteria > Thioflavicoccus)
Genes are placed on KEGG's reference pathway by orthology. The organism may not use every step.
Class: Metabolism > Carbohydrate metabolism

[Glycolysis (Embden-Meyerhof pathway), glucose => pyruvate (module M00001, complete in this genome)]
1. alpha-D-Glucose => alpha-D-Glucose 6-phosphate. ATP + alpha-D-Glucose <=> ADP + alpha-D-Glucose 6-phosphate (R01786, EC 2.7.1.2). Catalysed by glucokinase: Thimo_0415.
2. alpha-D-Glucose 6-phosphate <=> D-Fructose 6-phosphate (R13199, EC 5.3.1.9). Catalysed by glucose-6-phosphate isomerase: Thimo_3517.
3. D-Fructose 6-phosphate => D-Fructose 1,6-bisphosphate. ATP + D-Fructose 6-phosphate <=> ADP + D-Fructose 1,6-bisphosphate (R00756, EC 2.7.1.11). Catalysed by ATP-dependent phosphofructokinase / diphosphate-dependent phosphofructokinase: Thimo_1198.
4. D-Fructose 1,6-bisphosphate <=> Glycerone phosphate + D-Glyceraldehyde 3-phosphate (R01068, EC 4.1.2.13). Catalysed by fructose-bisphosphate aldolase, class II: Thimo_0389, Thimo_2172; fructose-bisphosphate aldolase, class I: Thimo_3191.
5. Glycerone phosphate <=> D-Glyceraldehyde 3-phosphate. D-Glyceraldehyde 3-phosphate <=> Glycerone phosphate (R01015, EC 5.3.1.1). Catalysed by triosephosphate isomerase (TIM): Thimo_0582.
6. D-Glyceraldehyde 3-phosphate <=> 3-Phospho-D-glyceroyl phosphate. D-Glyceraldehyde 3-phosphate + Orthophosphate + NAD+ <=> 3-Phospho-D-glyceroyl phosphate + NADH + H+ (R01061, EC 1.2.1.12). Catalysed by glyceraldehyde 3-phosphate dehydrogenase (phosphorylating): Thimo_2175.
7. 3-Phospho-D-glyceroyl phosphate <=> 3-Phospho-D-glycerate. ATP + 3-Phospho-D-glycerate <=> ADP + 3-Phospho-D-glyceroyl phosphate (R01512, EC 2.7.2.3). Catalysed by phosphoglycerate kinase: Thimo_2174.
8. 3-Phospho-D-glycerate <=> 2-Phospho-D-glycerate. 2-Phospho-D-glycerate <=> 3-Phospho-D-glycerate (R01518, EC 5.4.2.11, 5.4.2.12). Catalysed by 2,3-bisphosphoglycerate-dependent phosphoglycerate mutase: Thimo_1389; 2,3-bisphosphoglycerate-independent phosphoglycerate mutase: Thimo_3374; 2,3-bisphosphoglycerate-dependent phosphoglycerate mutase: Thimo_3160.
9. 2-Phospho-D-glycerate <=> Phosphoenolpyruvate. 2-Phospho-D-glycerate <=> Phosphoenolpyruvate + H2O (R00658, EC 4.2.1.11). Catalysed by enolase 1/2/3: Thimo_1323.
10. Phosphoenolpyruvate => Pyruvate. ATP + Pyruvate <=> ADP + Phosphoenolpyruvate (R00200, EC 2.7.1.40). Catalysed by pyruvate kinase: Thimo_2891, Thimo_2173.

[Gluconeogenesis, oxaloacetate => fructose-6P (module M00003, complete in this genome)]
1. Oxaloacetate => Phosphoenolpyruvate. ATP + Oxaloacetate <=> ADP + Phosphoenolpyruvate + CO2 (R00341, EC 4.1.1.49). Catalysed by phosphoenolpyruvate carboxykinase (ATP): Thimo_2282.
2. Phosphoenolpyruvate <=> 2-Phospho-D-glycerate. Reaction R00658 (Thimo_1323), as in step 9 of module M00001.
3. 2-Phospho-D-glycerate <=> 3-Phospho-D-glycerate. Reaction R01518 (Thimo_1389, Thimo_3374, Thimo_3160), as in step 8 of module M00001.
4. 3-Phospho-D-glycerate <=> 3-Phospho-D-glyceroyl phosphate. Reaction R01512 (Thimo_2174), as in step 7 of module M00001.
5. 3-Phospho-D-glyceroyl phosphate <=> D-Glyceraldehyde 3-phosphate. Reaction R01061 (Thimo_2175), as in step 6 of module M00001.
6. D-Glyceraldehyde 3-phosphate <=> Glycerone phosphate. Reaction R01015 (Thimo_0582), as in step 5 of module M00001.
7. Glycerone phosphate + D-Glyceraldehyde 3-phosphate <=> D-Fructose 1,6-bisphosphate. Reaction R01068 (Thimo_0389, Thimo_2172, Thimo_3191), as in step 4 of module M00001.
8. D-Fructose 1,6-bisphosphate => D-Fructose 6-phosphate. D-Fructose 1,6-bisphosphate + H2O <=> D-Fructose 6-phosphate + Orthophosphate (R00762, EC 3.1.3.11). Catalysed by fructose-1,6-bisphosphatase I: Thimo_2630.

[Pyruvate oxidation, pyruvate => acetyl-CoA (module M00307, complete in this genome)]
1. Pyruvate + Thiamin diphosphate => 2-(alpha-Hydroxyethyl)thiamine diphosphate. Pyruvate + Thiamin diphosphate <=> 2-(alpha-Hydroxyethyl)thiamine diphosphate + CO2 (R00014, EC 1.2.4.1). Catalysed by pyruvate dehydrogenase E1 component: Thimo_1087.
2. 2-(alpha-Hydroxyethyl)thiamine diphosphate + Enzyme N6-(lipoyl)lysine <=> [Dihydrolipoyllysine-residue acetyltransferase] S-acetyldihydrolipoyllysine + Thiamin diphosphate (R03270, EC 1.2.4.1). Catalysed by pyruvate dehydrogenase E1 component: Thimo_1087.
3. [Dihydrolipoyllysine-residue acetyltransferase] S-acetyldihydrolipoyllysine <=> Acetyl-CoA + Enzyme N6-(dihydrolipoyl)lysine. Acetyl-CoA + Enzyme N6-(dihydrolipoyl)lysine <=> CoA + [Dihydrolipoyllysine-residue acetyltransferase] S-acetyldihydrolipoyllysine (R02569, EC 2.3.1.12). Catalysed by pyruvate dehydrogenase E2 component (dihydrolipoyllysine-residue acetyltransferase): Thimo_1086.
Alternative to steps 1-3: Pyruvate => Acetyl-CoA. Pyruvate + CoA + NAD+ <=> Acetyl-CoA + CO2 + NADH + H+ (R00209, EC 1.2.1.104). Catalysed by pyruvate dehydrogenase E1 component: Thimo_1087; dihydrolipoyl dehydrogenase: Thimo_1085; pyruvate dehydrogenase E2 component (dihydrolipoyllysine-residue acetyltransferase): Thimo_1086. Alternatively: 2 Reduced ferredoxin + Acetyl-CoA + CO2 + 2 H+ <=> 2 Oxidized ferredoxin + Pyruvate + CoA (R01196, EC 1.2.7.1, 1.2.7.11). Catalysed by 2-oxoglutarate/2-oxoacid ferredoxin oxidoreductase subunit alpha: Thimo_0250; 2-oxoglutarate/2-oxoacid ferredoxin oxidoreductase subunit beta: Thimo_0251; pyruvate-ferredoxin/flavodoxin oxidoreductase: Thimo_1404. Alternatively: Pyruvate + CoA + Oxidized flavodoxin <=> Acetyl-CoA + CO2 + Reduced flavodoxin (R10866, EC 1.2.8.1). Catalysed by pyruvate-ferredoxin/flavodoxin oxidoreductase: Thimo_1404.
4. Enzyme N6-(dihydrolipoyl)lysine <=> Enzyme N6-(lipoyl)lysine. Enzyme N6-(dihydrolipoyl)lysine + NAD+ <=> Enzyme N6-(lipoyl)lysine + NADH + H+ (R07618, EC 1.8.1.4). Catalysed by dihydrolipoyl dehydrogenase: Thimo_1085.

[Further reactions]
beta-D-Glucose => beta-D-Glucose 6-phosphate. ATP + beta-D-Glucose <=> ADP + beta-D-Glucose 6-phosphate (R01600, EC 2.7.1.2). Catalysed by glucokinase: Thimo_0415.
alpha-D-Glucose 6-phosphate <=> beta-D-Glucose 6-phosphate (R02739, EC 5.3.1.9). Catalysed by glucose-6-phosphate isomerase: Thimo_3517.
alpha-D-Glucose 6-phosphate <=> beta-D-Fructose 6-phosphate (R02740, EC 5.3.1.9). Catalysed by glucose-6-phosphate isomerase: Thimo_3517.
D-Fructose 6-phosphate <=> D-Fructose 1,6-bisphosphate. Diphosphate + D-Fructose 6-phosphate <=> Orthophosphate + D-Fructose 1,6-bisphosphate (R00764, EC 2.7.1.90). Catalysed by ATP-dependent phosphofructokinase / diphosphate-dependent phosphofructokinase: Thimo_1198.
Pyruvate <=> Phosphoenolpyruvate. ATP + Pyruvate + H2O <=> AMP + Phosphoenolpyruvate + Orthophosphate (R00199, EC 2.7.9.2). Catalysed by pyruvate, water dikinase: Thimo_2112.
Pyruvate <=> Phosphoenolpyruvate. ATP + Pyruvate + Orthophosphate <=> AMP + Phosphoenolpyruvate + Diphosphate (R00206, EC 2.7.9.1). Catalysed by pyruvate, orthophosphate dikinase: Thimo_3326.
Acetate => Acetyl-CoA. ATP + Acetate + CoA <=> AMP + Diphosphate + Acetyl-CoA (R00235, EC 6.2.1.1). Catalysed by acetyl-CoA synthetase: Thimo_1052.
Ethanol <=> Acetaldehyde. Ethanol + NAD+ <=> Acetaldehyde + NADH + H+ (R00754, EC 1.1.1.1). Catalysed by alcohol dehydrogenase, propanol-preferring: Thimo_1384.
D-Glucose 1-phosphate <=> alpha-D-Glucose 6-phosphate (R00959, EC 5.4.2.2). Catalysed by phosphoglucomutase: Thimo_3043; phosphomannomutase / phosphoglucomutase: Thimo_0741.

[Modules complete in this genome]
Glycolysis, core module involving three-carbon compounds (M00002)
Gluconeogenesis, oxaloacetate => fructose-6P (M00003)
Glycolysis (Embden-Meyerhof pathway), glucose => pyruvate (M00001)
Pyruvate oxidation, pyruvate => acetyl-CoA (M00307)
